Dimethylallyl diphosphate biosynthesis in Halapricum desulfuricans

Class: Isoprenoid biosynthesis. Proteins placed by automatic annotation (unreviewed entries).

Other members. Genes: idi (HSR122_0238, A0A897N3W2), idi (HSEST_2613, A0A897NZI5)
